A KEGG organism pathway
Organism: Streptomyces xanthii (Prokaryotes > Bacteria > Actinomycetota > Streptomyces)
Genes are placed on KEGG's reference pathway by orthology. The organism may not use every step.

Reaction sequence 1:
1) L-Valine <=> 3-Methyl-2-oxobutanoic acid. L-Valine + 2-Oxoglutarate <=> 3-Methyl-2-oxobutanoic acid + L-Glutamate (R01214, EC 2.6.1.42). Catalysed by branched-chain amino acid aminotransferase: IAG42_29390, IAG42_10155.
2) 3-Methyl-2-oxobutanoic acid => 2-Dehydropantoate. 5,10-Methylenetetrahydrofolate + 3-Methyl-2-oxobutanoic acid + H2O <=> Tetrahydrofolate + 2-Dehydropantoate (R01226, EC 2.1.2.11). Catalysed by 3-methyl-2-oxobutanoate hydroxymethyltransferase: panB (IAG42_25375).
3) 2-Dehydropantoate <=> (R)-Pantoate. (R)-Pantoate + NADP+ <=> 2-Dehydropantoate + NADPH + H+ (R02472, EC 1.1.1.169). Catalysed by 2-dehydropantoate 2-reductase: IAG42_06030, IAG42_07770.
4) New starting compound: L-Aspartate => beta-Alanine. L-Aspartate <=> beta-Alanine + CO2 (R00489, EC 4.1.1.11). Catalysed by aspartate 1-decarboxylase: IAG42_04500.
5) (R)-Pantoate + beta-Alanine => Pantothenate. ATP + (R)-Pantoate + beta-Alanine <=> AMP + Diphosphate + Pantothenate (R02473, EC 6.3.2.1). Catalysed by pantoate--beta-alanine ligase: IAG42_19710.

Reaction sequence 2:
1) Pantothenate => D-4'-Phosphopantothenate. ATP + Pantothenate <=> ADP + D-4'-Phosphopantothenate (R03018, EC 2.7.1.33). Catalysed by type I pantothenate kinase: IAG42_14095; type III pantothenate kinase: IAG42_19725.
2) D-4'-Phosphopantothenate => (R)-4'-Phosphopantothenoyl-L-cysteine. CTP + D-4'-Phosphopantothenate + L-Cysteine <=> CMP + Diphosphate + (R)-4'-Phosphopantothenoyl-L-cysteine (R04231, EC 6.3.2.5). Catalysed by phosphopantothenoylcysteine decarboxylase / phosphopantothenate---cysteine ligase: coaBC (IAG42_29740).
3) (R)-4'-Phosphopantothenoyl-L-cysteine => Pantetheine 4'-phosphate. (R)-4'-Phosphopantothenoyl-L-cysteine <=> Pantetheine 4'-phosphate + CO2 (R03269, EC 4.1.1.36). Catalysed by phosphopantothenoylcysteine decarboxylase / phosphopantothenate---cysteine ligase: coaBC.
4) Pantetheine 4'-phosphate <=> Dephospho-CoA. ATP + Pantetheine 4'-phosphate <=> Diphosphate + Dephospho-CoA (R03035, EC 2.7.7.3). Catalysed by pantetheine-phosphate adenylyltransferase: coaD (IAG42_09770).
5) Dephospho-CoA => CoA. ATP + Dephospho-CoA <=> ADP + CoA (R00130, EC 2.7.1.24). Catalysed by dephospho-CoA kinase: IAG42_26885.

Further reactions:
  3-Aminopropanal => beta-Alanine. 3-Aminopropanal + NAD+ + H2O <=> beta-Alanine + NADH + H+ (R00904, EC 1.2.1.3). Catalysed by aldehyde dehydrogenase (NAD+): IAG42_19505, IAG42_24980, IAG42_28415, IAG42_03465, IAG42_13135.
  CoA + Apo-[acyl-carrier protein] => Acyl-carrier protein + Adenosine 3',5'-bisphosphate. CoA + Apo-[acyl-carrier protein] <=> Adenosine 3',5'-bisphosphate + Acyl-carrier protein (R01625, EC 2.7.8.7, 2.7.8.-). Catalysed by holo-[acyl-carrier protein] synthase: IAG42_14075; 4'-phosphopantetheinyl transferase: IAG42_22345, IAG42_36360, IAG42_36445.
  Pyruvate => (S)-2-Acetolactate. (S)-2-Acetolactate + CO2 <=> 2 Pyruvate (R00226, EC 2.2.1.6). Catalysed by acetolactate synthase I/II/III large subunit: IAG42_22790, IAG42_28740, IAG42_05235, IAG42_10255; acetolactate synthase I/III small subunit: ilvN (IAG42_10250).
  (S)-2-Acetolactate => (R)-2,3-Dihydroxy-3-methylbutanoate. (R)-2,3-Dihydroxy-3-methylbutanoate + NADP+ <=> (S)-2-Acetolactate + NADPH + H+ (R04439, EC 1.1.1.86). Catalysed by ketol-acid reductoisomerase: ilvC (IAG42_10245).
  (R)-2,3-Dihydroxy-3-methylbutanoate => 3-Methyl-2-oxobutanoic acid. (R)-2,3-Dihydroxy-3-methylbutanoate <=> 3-Methyl-2-oxobutanoic acid + H2O (R04441, EC 4.2.1.9). Catalysed by dihydroxy-acid dehydratase: ilvD (IAG42_19875).
  5,6-Dihydrouracil => 3-Ureidopropionate. 5,6-Dihydrouracil + H2O <=> 3-Ureidopropionate (R02269, EC 3.5.2.2). Catalysed by dihydropyrimidinase: hydA (IAG42_06545).
  3-Ureidopropionate => beta-Alanine. 3-Ureidopropionate + H2O <=> beta-Alanine + CO2 + Ammonia (R00905, EC 3.5.1.6). Catalysed by beta-ureidopropionase: IAG42_06550, IAG42_06565; beta-ureidopropionase / N-carbamoyl-L-amino-acid hydrolase: IAG42_21020.
  Pantetheine => Pantetheine 4'-phosphate. ATP + Pantetheine <=> ADP + Pantetheine 4'-phosphate (R02971, EC 2.7.1.33). Catalysed by type I pantothenate kinase: IAG42_14095; type III pantothenate kinase: IAG42_19725.
  N-((R)-Pantothenoyl)-L-cysteine => (R)-4'-Phosphopantothenoyl-L-cysteine. ATP + N-((R)-Pantothenoyl)-L-cysteine <=> ADP + (R)-4'-Phosphopantothenoyl-L-cysteine (R04391, EC 2.7.1.33). Catalysed by type I pantothenate kinase: IAG42_14095; type III pantothenate kinase: IAG42_19725.

The pathway described above: Pantothenate and CoA biosynthesis - Streptomyces xanthii
KEGG pathway sxn00770
Class: Metabolism > Metabolism of cofactors and vitamins

Modules complete in this genome:
  Valine/isoleucine biosynthesis, pyruvate => valine / 2-oxobutanoate => isoleucine (M00019)
  Pantothenate biosynthesis, valine/L-aspartate => pantothenate (M00119)
  Coenzyme A biosynthesis, pantothenate => CoA (M00120)
